A KEGG organism pathway
Organism: Thermoflexus hugenholtzii (Prokaryotes > Bacteria > Chloroflexota > Thermoflexus)
Genes are placed on KEGG's reference pathway by orthology. The organism may not use every step.
Only part of this genome's gene assignments is listed here.

Reactions
Malonyl-CoA + Acyl-carrier protein => Malonyl-[acyl-carrier protein]. Malonyl-CoA + Acyl-carrier protein <=> CoA + Malonyl-[acyl-carrier protein] (R01626, EC 2.3.1.39). Catalysed by [acyl-carrier-protein] S-malonyltransferase: fabD (KNN16_05150).
Apo-[acyl-carrier protein] => Acyl-carrier protein. CoA + Apo-[acyl-carrier protein] <=> Adenosine 3',5'-bisphosphate + Acyl-carrier protein (R01625, EC 2.7.8.7). Catalysed by holo-[acyl-carrier protein] synthase: acpS (KNN16_13335).

Name of this pathway: Mycolic acid biosynthesis - Thermoflexus hugenholtzii
KEGG pathway thug00074
Class: Metabolism > Lipid metabolism
